Organism: Vibrio parahaemolyticus RIMD 2210633 RIMD 2210633 sub RIMD 2210633, genome GCF_000196095.1 (Gammaproteobacteria); 11 of 11 orthologous groups of one pathway present.

- PrsA, Phosphoribosylpyrophosphate synthetase (COG0462; EC 2.7.6.1): VP_RS03650 (WP_005496171.1, 314 aa)
- HisG, ATP phosphoribosyltransferase (COG0040; EC 2.4.2.17): VP_RS05530 (WP_005480403.1, 298 aa)
- HisI2, Phosphoribosyl-ATP pyrophosphohydrolase (COG0140; EC 3.6.1.31): VP_RS05565 (WP_005460001.1, 211 aa)
- HisI1, Phosphoribosyl-AMP cyclohydrolase (COG0139; EC 3.5.4.19): VP_RS05565 (WP_005460001.1, 211 aa)
- HisA, Phosphoribosylformimino-5-aminoimidazole carboxamide ribonucleotide (ProFAR) isomerase (COG0106; EC 5.3.1.16): VP_RS05555 (WP_005460044.1, 245 aa)
- HisF, Imidazole glycerol-phosphate, synthase subunit (COG0107; EC 4.3.2.10): VP_RS05560 (WP_005459998.1, 257 aa)
- HisH, Imidazole glycerol-phosphate synthase, glutamine amidotransferase subunit (COG0118; EC 4.3.2.10): VP_RS05550 (WP_005460004.1, 204 aa)
- HisB2, Imidazole glycerol-phosphate dehydratase (COG0131; EC 4.2.1.19): VP_RS05545 (WP_005460048.1, 357 aa)
- HisB1/GmhB, Histidinol phosphatase, HAD superfamily (COG0241; EC 3.1.3.15): VP_RS03395 (WP_005459163.1, 183 aa), VP_RS05545 (WP_005460048.1, 357 aa)
- HIS2, Histidinol phosphatase, PHP family (COG1387; EC 3.1.3.15): VP_RS17650 (WP_005482669.1, 248 aa), VP_RS22460 (WP_021451265.1, 250 aa)
- HisD, Histidinol dehydrogenase (COG0141; EC 1.1.1.23): VP_RS05535 (WP_005480396.1, 431 aa)

Pathway or system: Histidine biosynthesis.
